Guanine degradation in Georgenia soli

Class: Purine metabolism. Proteins placed by automatic annotation (unreviewed entries).

Sub-pathway: xanthine from guanine
Step 1 of 1: guanine deaminase (EC 3.5.4.3). Genes: ATJ97_2253 (A0A2A9ENC5)
  guanine + H2O + H(+) = xanthine + NH4(+) [RHEA:14665]
